Pathway: Taurine and hypotaurine metabolism - Thiohalobacter sp. COW1
KEGG pathway thic00430
Organism: Thiohalobacter sp. COW1 (Prokaryotes > Bacteria > other Gammaproteobacteria > Thiohalobacter)
Projected from a reference pathway through KEGG orthologs, so not all of it need apply to this organism.
Only part of this genome's gene assignments is listed here.
Class: Metabolism > Metabolism of other amino acids

[Reactions]
* Acetyl phosphate <=> Acetate. ATP + Acetate <=> ADP + Acetyl phosphate (R00315, EC 2.7.2.1). Catalysed by acetate kinase: ackA (TspCOW1_09350).
* Taurine => 5-L-Glutamyl-taurine. (5-L-Glutamyl)-peptide + Taurine <=> Peptide + 5-L-Glutamyl-taurine (R01687, EC 2.3.2.2). Catalysed by gamma-glutamyltranspeptidase / glutathione hydrolase: ggt (TspCOW1_27490).
* L-Alanine <=> Pyruvate. L-Alanine + NAD+ + H2O <=> Pyruvate + Ammonia + NADH + H+ (R00396, EC 1.4.1.1). Catalysed by alanine dehydrogenase: ald (TspCOW1_06740).
